Organism: Chitinophaga varians. Proteins placed by automatic annotation (unreviewed entries).

Sub-pathway: 5-aminolevulinate from L-glutamyl-tRNA(Glu)
Step 1 of 2: glutamyl-tRNA reductase (EC 1.2.1.70). Genes: hemA (HGH92_17765, A0A847RJZ5)
  (S)-4-amino-5-oxopentanoate + tRNA(Glu) + NADP(+) = L-glutamyl-tRNA(Glu) + NADPH + H(+) [RHEA:12344]
Step 2 of 2: glutamate-1-semialdehyde 2,1-aminomutase (EC 5.4.3.8). Genes: hemL (HGH92_17735, A0A847RW62)
  (S)-4-amino-5-oxopentanoate = 5-aminolevulinate [RHEA:14265]

Sub-pathway: coproporphyrinogen-III from 5-aminolevulinate
Step 1 of 4: porphobilinogen synthase (EC 4.2.1.24). Genes: hemB (HGH92_17740, A0A847RYJ9)
  2 5-aminolevulinate = porphobilinogen + 2 H2O + H(+) [RHEA:24064]
Step 4 of 4: uroporphyrinogen decarboxylase (EC 4.1.1.37). Genes: hemE (HGH92_17750, A0A847RZV5)
  uroporphyrinogen III + 4 H(+) = coproporphyrinogen III + 4 CO2 [RHEA:19865]

Sub-pathway: protoporphyrinogen-IX from coproporphyrinogen-III (AdoMet route)
Step 1 of 1: coproporphyrinogen dehydrogenase (EC 1.3.98.3). Genes: hemN (HGH92_11310, A0A847RPP9)
  coproporphyrinogen III + 2 S-adenosyl-L-methionine = protoporphyrinogen IX + 2 5'-deoxyadenosine + 2 L-methionine + 2 CO2 [RHEA:15425]

Pathway: protoporphyrin-IX biosynthesis (porphyrin-containing compound metabolism) in Chitinophaga varians.
